A KEGG organism pathway
Organism: Podarcis muralis (common wall lizard) (Eukaryotes > Animals > Reptiles > Squamata)
The steps and any description are KEGG's general ones. This genome's genes are matched to them by orthology.

## Reactions
* Capecitabine (JAN/USP/INN) => 5'-Deoxy-5-fluorocytidine. Capecitabine + H2O <=> 5'-Deoxy-5-fluorocytidine + 1-Pentanol + CO2 (R08220, EC 3.1.1.1). Catalysed by carboxylesterase 1: 114601889; carboxylesterase 2: 114601888.
* 5'-Deoxy-5-fluorocytidine => Doxifluridine (JP19/INN). 5'-Deoxy-5-fluorocytidine + H2O <=> 5'-Deoxy-5-fluorouridine + Ammonia (R08221, EC 3.5.4.5). Catalysed by cytidine deaminase: CDA (114602386).
* Doxifluridine (JP19/INN) => Fluorouracil (JP19/USP/INN). 5'-Deoxy-5-fluorouridine + Orthophosphate <=> 5-FU + 5-Deoxyribose-1-phosphate (R08222, EC 2.4.2.4). Catalysed by thymidine phosphorylase: TYMP (114606041).
* Fluorouracil (JP19/USP/INN) => 5,6-Dihydro-5-fluorouracil. 5-FU + NADPH + H+ <=> 5,6-Dihydro-5-fluorouracil + NADP+ (R08226, EC 1.3.1.2). Catalysed by dihydropyrimidine dehydrogenase (NADP+): DPYD (114598746).
* 5,6-Dihydro-5-fluorouracil => alpha-Fluoro-beta-ureidopropionic acid. 5,6-Dihydro-5-fluorouracil + H2O <=> alpha-Fluoro-beta-ureidopropionic acid (R08227, EC 3.5.2.2). Catalysed by dihydropyrimidinase: DPYS (114600333).
* alpha-Fluoro-beta-ureidopropionic acid => alpha-Fluoro-beta-alanine. alpha-Fluoro-beta-ureidopropionic acid + H2O <=> alpha-Fluoro-beta-alanine + CO2 + Ammonia (R08228, EC 3.5.1.6). Catalysed by beta-ureidopropionase: UPB1 (114587171).
* Fluorouracil (JP19/USP/INN) <=> 5-Fluorouridine. 5-FU + alpha-D-Ribose 1-phosphate <=> 5-Fluorouridine + Orthophosphate (R08229, EC 2.4.2.3). Catalysed by uridine phosphorylase: UPP1 (114582486), UPP2 (114605260).
* 5-Fluorouridine => 5-Fluorouridine monophosphate. 5-Fluorouridine + ATP <=> 5-Fluorouridine monophosphate + ADP (R08232, EC 2.7.1.48). Catalysed by uridine kinase: UCK1 (114589090), 114595034, UCK2 (114598471), UCKL1 (114599772).
* 5-Fluorouridine monophosphate => 5-Fluorouridine diphosphate. ATP + 5-Fluorouridine monophosphate <=> ADP + 5-Fluorouridine diphosphate (R11891, EC 2.7.4.14). Catalysed by UMP-CMP kinase: CMPK1 (114599034).
* 5-Fluorouridine diphosphate => 5-Fluorodeoxyuridine diphosphate. 5-Fluorodeoxyuridine diphosphate + Thioredoxin disulfide + H2O <=> 5-Fluorouridine diphosphate + Thioredoxin (R11893, EC 1.17.4.1). Catalysed by ribonucleoside-diphosphate reductase subunit M1: RRM1 (114595152); ribonucleoside-diphosphate reductase subunit M2: RRM2 (114593788), RRM2B (114600354).
* 5-Fluorodeoxyuridine diphosphate => 5-Fluorodeoxyuridine triphosphate. ATP + 5-Fluorodeoxyuridine diphosphate <=> ADP + 5-Fluorodeoxyuridine triphosphate (R11895, EC 2.7.4.6). Catalysed by nucleoside-diphosphate kinase: NME3 (114584321), 114584889, 114590001, NME1 (114590017), NME7 (114595853), NME6 (114605237).
* 5-Fluorodeoxyuridine triphosphate => 5-Fluorodeoxyuridine monophosphate. 5-Fluorodeoxyuridine triphosphate + H2O <=> 5-Fluorodeoxyuridine monophosphate + Diphosphate (R11896, EC 3.6.1.23). Catalysed by dUTP diphosphatase: DUT (114584417).
* 5-Fluorodeoxyuridine monophosphate => 5-Fluorodeoxyuridine diphosphate. ATP + 5-Fluorodeoxyuridine monophosphate <=> ADP + 5-Fluorodeoxyuridine diphosphate (R11892, EC 2.7.4.14). Catalysed by UMP-CMP kinase: CMPK1.
* 5-Fluorouridine diphosphate => 5-Fluorouridine triphosphate. ATP + 5-Fluorouridine diphosphate <=> ADP + 5-Fluorouridine triphosphate (R11894, EC 2.7.4.6). Catalysed by nucleoside-diphosphate kinase: NME3, 114584889, 114590001, NME1, NME7, NME6.
* Fluorouracil (JP19/USP/INN) <=> Floxuridine (USP/INN). 5-FU + 2-Deoxy-D-ribose 1-phosphate <=> 5-Fluorodeoxyuridine + Orthophosphate (R08230, EC 2.4.2.4). Catalysed by thymidine phosphorylase: TYMP.
* Floxuridine (USP/INN) => 5-Fluorodeoxyuridine monophosphate. 5-Fluorodeoxyuridine + ATP <=> 5-Fluorodeoxyuridine monophosphate + ADP (R08233, EC 2.7.1.21). Catalysed by thymidine kinase: TK1 (114589304), TK2 (114601988).
* Fluorouracil (JP19/USP/INN) => 5-Fluorouridine monophosphate. 5-FU + 5-Phospho-alpha-D-ribose 1-diphosphate <=> 5-Fluorouridine monophosphate + Diphosphate (R08231, EC 2.4.2.10). Catalysed by uridine monophosphate synthetase: UMPS (114604021).
* Mercaptopurine (INN) => 6-Thiourate. 6-Mercaptopurine + 2 H2O + 2 Oxygen <=> 6-Thiourate + 2 Hydrogen peroxide (R08235, EC 1.17.3.2). Catalysed by xanthine dehydrogenase/oxidase: XDH (114594599).
* Mercaptopurine (INN) => 6-Methylmercaptopurine. 6-Mercaptopurine + S-Adenosyl-L-methionine <=> 6-Methylmercaptopurine + S-Adenosyl-L-homocysteine (R08236, EC 2.1.1.67). Catalysed by thiopurine S-methyltransferase: TPMT (114600863).
* 6-Methylmercaptopurine => 6-Methylthiopurine 5'-monophosphate ribonucleotide. 6-Methylmercaptopurine + 5-Phospho-alpha-D-ribose 1-diphosphate <=> 6-Methylthiopurine 5'-monophosphate ribonucleotide + Diphosphate (R08238, EC 2.4.2.8). Catalysed by hypoxanthine phosphoribosyltransferase: HPRT1 (114588911).
* Mercaptopurine (INN) => 6-Thioinosine-5'-monophosphate. 6-Mercaptopurine + 5-Phospho-alpha-D-ribose 1-diphosphate <=> 6-Thioinosine-5'-monophosphate + Diphosphate (R08237, EC 2.4.2.8). Catalysed by hypoxanthine phosphoribosyltransferase: HPRT1.
* 6-Thioinosine-5'-monophosphate => 6-Methylthiopurine 5'-monophosphate ribonucleotide. 6-Thioinosine-5'-monophosphate + S-Adenosyl-L-methionine <=> 6-Methylthiopurine 5'-monophosphate ribonucleotide + S-Adenosyl-L-homocysteine (R08239, EC 2.1.1.67). Catalysed by thiopurine S-methyltransferase: TPMT.
* 6-Thioinosine-5'-monophosphate => 6-Thioxanthine 5'-monophosphate. 6-Thioinosine-5'-monophosphate + NAD+ + H2O <=> 6-Thioxanthine 5'-monophosphate + NADH + H+ (R08240, EC 1.1.1.205). Catalysed by IMP dehydrogenase: IMPDH2 (114591912).
* 6-Thioxanthine 5'-monophosphate => 6-Thioguanosine monophosphate. 6-Thioxanthine 5'-monophosphate + ATP + L-Glutamine + H2O <=> 6-Thioguanosine monophosphate + AMP + Diphosphate + L-Glutamate (R08244, EC 6.3.5.2). Catalysed by GMP synthase (glutamine-hydrolysing): GMPS (114597908).
* 6-Thioguanosine monophosphate => 6-Methylthioguanosine monophosphate. 6-Thioguanosine monophosphate + S-Adenosyl-L-methionine <=> 6-Methylthioguanosine monophosphate + S-Adenosyl-L-homocysteine (R08246, EC 2.1.1.67). Catalysed by thiopurine S-methyltransferase: TPMT.
* 6-Mercaptopurine ribonucleoside triphosphate => 6-Thioinosine-5'-monophosphate. 6-Mercaptopurine ribonucleoside triphosphate + H2O <=> 6-Thioinosine-5'-monophosphate + Diphosphate (R08243, EC 3.6.1.66). Catalysed by XTP/dITP diphosphohydrolase: ITPA (114598401).
* Tioguanine (INN) => 6-Thioguanosine monophosphate. Thioguanine + 5-Phospho-alpha-D-ribose 1-diphosphate <=> 6-Thioguanosine monophosphate + Diphosphate (R08245, EC 2.4.2.8). Catalysed by hypoxanthine phosphoribosyltransferase: HPRT1.
* Isoniazid (JP19/USP/INN) => N-Acetylisoniazid. Acetyl-CoA + Isoniazid <=> CoA + N-Acetylisoniazid (R08248, EC 2.3.1.5). Catalysed by arylamine N-acetyltransferase: 114602208, 114602209.
* N-Acetylisoniazid => Isonicotinic acid + Acetylhydrazine. N-Acetylisoniazid + H2O <=> Acetylhydrazine + Isonicotinic acid (R08249, EC 3.1.1.1). Catalysed by carboxylesterase 1: 114601889.
* Acetylhydrazine => N,N'-Diacetylhydrazine. Acetyl-CoA + Acetylhydrazine <=> CoA + N,N'-Diacetylhydrazine (R08250, EC 2.3.1.5). Catalysed by arylamine N-acetyltransferase: 114602208, 114602209.
* Hydrazine => Acetylhydrazine. Acetyl-CoA + Hydrazine <=> CoA + Acetylhydrazine (R11902, EC 2.3.1.5). Catalysed by arylamine N-acetyltransferase: 114602208, 114602209.
* Hepatotoxins => R-S-Glutathione. Hepatotoxins + Glutathione <=> R-S-Glutathione (R11905, EC 2.5.1.18). Catalysed by glutathione S-transferase: 114586761, 114586777, 114586778, 114593322, 114593331, 114593727, 114593728, 114593730, 114593816, 114593817, 114593819, GSTO1 (114597506), 114598611, MGST3 (114598613), 114599169, 114599170, MGST1 (114605450); glutathione S-transferase P: GSTP1 (114600945).
* Isoniazid (JP19/USP/INN) => Hydrazine + Isonicotinic acid. Isoniazid + H2O <=> Isonicotinic acid + Hydrazine (R08251, EC 3.1.1.1). Catalysed by carboxylesterase 1: 114601889.
* Irinotecan (INN) => SN-38. Irinotecan + H2O <=> SN-38 + 1,4'-Bipiperidine-1'-carboxylic acid (R08255, EC 3.1.1.1). Catalysed by carboxylesterase 1: 114601889; carboxylesterase 2: 114601888.
* SN-38 => SN38 glucuronide. SN-38 + UDP-glucuronate <=> SN38 glucuronide + UDP (R08259, EC 2.4.1.17). Catalysed by glucuronosyltransferase: 114581880, 114582002, 114582625, 114582812, 114583241, 114583680, 114583729.
* SN38 glucuronide => SN-38. SN38 glucuronide + H2O <=> SN-38 + D-Glucuronate (R08260, EC 3.2.1.31). Catalysed by beta-glucuronidase: GUSB (114585927).
* NPC => SN-38. NPC + H2O <=> SN-38 + 4-Amino-1-piperidinecarboxylic acid (R08258, EC 3.1.1.1). Catalysed by carboxylesterase 1: 114601889; carboxylesterase 2: 114601888.
* Isoniazid (JP19/USP/INN) => Isonicotinoyl radical. Isoniazid + Hydrogen peroxide <=> Isonicotinoyl radical + Diimine + 2 H2O (R11906, EC 1.11.2.2). Catalysed by myeloperoxidase: 114585840.

Name of this pathway: Drug metabolism - other enzymes - Podarcis muralis (common wall lizard)
KEGG pathway pmua00983
Class: Metabolism > Xenobiotics biodegradation and metabolism
